Pathway: Thiamine metabolism - Myroides albus
KEGG pathway mals00730
Organism: Myroides albus (Prokaryotes > Bacteria > Bacteroidota > Myroides)
Projected from a reference pathway through KEGG orthologs, so not all of it need apply to this organism.
Class: Metabolism > Metabolism of cofactors and vitamins

Thiamine salvage pathway, HMP/HET => TMP (module M00899, complete in this genome)
1) 5-(2-Hydroxyethyl)-4-methylthiazole => 4-Methyl-5-(2-phosphooxyethyl)thiazole. ATP + 5-(2-Hydroxyethyl)-4-methylthiazole <=> ADP + 4-Methyl-5-(2-phosphooxyethyl)thiazole (R04448, EC 2.7.1.50). Catalysed by hydroxyethylthiazole kinase: thiM (NWE55_13145).
2) New starting compound: 4-Amino-5-hydroxymethyl-2-methylpyrimidine => 4-Amino-2-methyl-5-(phosphooxymethyl)pyrimidine. ATP + 4-Amino-5-hydroxymethyl-2-methylpyrimidine <=> ADP + 4-Amino-2-methyl-5-(phosphooxymethyl)pyrimidine (R03471, EC 2.7.1.49). Catalysed by hydroxymethylpyrimidine/phosphomethylpyrimidine kinase: thiD (NWE55_13160).
3) 4-Amino-2-methyl-5-(phosphooxymethyl)pyrimidine => 4-Amino-5-hydroxymethyl-2-methylpyrimidine diphosphate. ATP + 4-Amino-2-methyl-5-(phosphooxymethyl)pyrimidine <=> ADP + 4-Amino-5-hydroxymethyl-2-methylpyrimidine diphosphate (R04509, EC 2.7.4.7). Catalysed by hydroxymethylpyrimidine/phosphomethylpyrimidine kinase: thiD.
4) 4-Amino-5-hydroxymethyl-2-methylpyrimidine diphosphate + 4-Methyl-5-(2-phosphooxyethyl)thiazole => Thiamin monophosphate. 4-Amino-5-hydroxymethyl-2-methylpyrimidine diphosphate + 4-Methyl-5-(2-phosphooxyethyl)thiazole <=> Diphosphate + Thiamin monophosphate (R03223, EC 2.5.1.3). Catalysed by thiamine-phosphate pyrophosphorylase: thiE (NWE55_13150).

Thiamine biosynthesis, archaea, AIR (+ NAD+) => TMP/TPP (module M00896, partly present)
1) Glycine + NAD+ => ADP-5-ethyl-4-methylthiazole-2-carboxylate. Reaction R12026. No gene is listed for this step.
2) ADP-5-ethyl-4-methylthiazole-2-carboxylate => 2-(2-Carboxy-4-methylthiazol-5-yl)ethyl phosphate. Reaction R10711. No gene is listed for this step.
3) New starting compound: Aminoimidazole ribotide => 4-Amino-2-methyl-5-(phosphooxymethyl)pyrimidine. Aminoimidazole ribotide + S-Adenosyl-L-methionine <=> 4-Amino-2-methyl-5-(phosphooxymethyl)pyrimidine + 5'-Deoxyadenosine + L-Methionine + Formate + CO (R03472, EC 4.1.99.17). Catalysed by phosphomethylpyrimidine synthase: thiC (NWE55_08705).
4) 4-Amino-2-methyl-5-(phosphooxymethyl)pyrimidine => 4-Amino-5-hydroxymethyl-2-methylpyrimidine diphosphate. Reaction R04509 (thiD), as in step 3 of module M00899.
5) 4-Amino-5-hydroxymethyl-2-methylpyrimidine diphosphate + 2-(2-Carboxy-4-methylthiazol-5-yl)ethyl phosphate => Thiamin monophosphate. 4-Amino-5-hydroxymethyl-2-methylpyrimidine diphosphate + 2-(2-Carboxy-4-methylthiazol-5-yl)ethyl phosphate <=> Thiamin monophosphate + Diphosphate + CO2 (R10712, EC 2.5.1.3). Catalysed by thiamine-phosphate pyrophosphorylase: thiE.
6) Thiamin monophosphate => Thiamin diphosphate. ATP + Thiamin monophosphate <=> ADP + Thiamin diphosphate (R00617, EC 2.7.4.16). Catalysed by thiamine-monophosphate kinase: thiL (NWE55_08240).

Further reactions
- Thiamin monophosphate => Thiamine. Thiamin monophosphate + H2O <=> Thiamine + Orthophosphate (R02135, EC 3.1.3.100). Catalysed by ribosome biogenesis GTPase / thiamine phosphate phosphatase: rsgA (NWE55_10280).
- Thiamine => Thiamin diphosphate. ATP + Thiamine <=> AMP + Thiamin diphosphate (R00619, EC 2.7.6.2). Catalysed by thiamine pyrophosphokinase: NWE55_15710.
- Thiamin diphosphate => Thiamin monophosphate. Thiamin diphosphate + H2O <=> Thiamin monophosphate + Orthophosphate (R00615, EC 3.6.1.-). Catalysed by ribosome biogenesis GTPase / thiamine phosphate phosphatase: rsgA.
- Thiamin diphosphate => Thiamin triphosphate. Thiamin diphosphate + ADP <=> Thiamin triphosphate + AMP (R11319, EC 2.7.4.3). Catalysed by adenylate kinase: NWE55_04935.
- Thiamine => 4-Amino-5-hydroxymethyl-2-methylpyrimidine + 5-(2-Hydroxyethyl)-4-methylthiazole. Thiamine + H2O <=> 4-Amino-5-hydroxymethyl-2-methylpyrimidine + 5-(2-Hydroxyethyl)-4-methylthiazole + H+ (R02133, EC 3.5.99.2). Catalysed by thiaminase (transcriptional activator TenA): NWE55_13155.
- 4-Amino-5-aminomethyl-2-methylpyrimidine => 4-Amino-5-hydroxymethyl-2-methylpyrimidine. 4-Amino-5-aminomethyl-2-methylpyrimidine + H2O <=> 4-Amino-5-hydroxymethyl-2-methylpyrimidine + Ammonia (R09993, EC 3.5.99.2). Catalysed by thiaminase (transcriptional activator TenA): NWE55_13155.
- D-Glyceraldehyde 3-phosphate + Pyruvate => 1-Deoxy-D-xylulose 5-phosphate. Pyruvate + D-Glyceraldehyde 3-phosphate <=> 1-Deoxy-D-xylulose 5-phosphate + CO2 (R05636, EC 2.2.1.7). Catalysed by 1-deoxy-D-xylulose-5-phosphate synthase: NWE55_09540.
- [Enzyme]-cysteine + L-Cysteine => [Enzyme]-S-sulfanylcysteine. [Enzyme]-cysteine + L-Cysteine <=> [Enzyme]-S-sulfanylcysteine + L-Alanine (R07460, EC 2.8.1.7). Catalysed by cysteine desulfurase: NWE55_00460, NWE55_01795.

Modules complete in this genome
- Thiamine salvage pathway, HMP/HET => TMP (M00899)
